MapMan bin: Protein homeostasis > ubiquitin-proteasome system > ubiquitin-fold protein conjugation > Cullin-based ubiquitylation complexes > CUL3-BTB E3 ubiquitin ligase complexes > BTB/POZ substrate adaptor activities > substrate adaptor (NPY)
Species: Oryza sativa Kitaake
Database: MapMan bin assignment (PLAZA 5.0)
Identifier: 19.2.2.8.2.2.8
Parent bin: Protein homeostasis > ubiquitin-proteasome system > ubiquitin-fold protein conjugation > Cullin-based ubiquitylation complexes > CUL3-BTB E3 ubiquitin ligase complexes > BTB/POZ substrate adaptor activities

Genes assigned to this bin (5):
- OsKitaake03g080900
- OsKitaake03g254300
- OsKitaake06g059000
- OsKitaake09g102300
- OsKitaake12g191500
